Propanoate degradation in Vibrio sinaloensis DSM 21326

Class: Organic acid metabolism. Proteins placed by automatic annotation (unreviewed entries).

Member: aconitate hydratase (EC 4.2.1.3); 2-methylisocitrate dehydratase (EC 4.2.1.99). Genes: VISI1226_02300 (E8M1R4)
  citrate = D-threo-isocitrate [RHEA:10336]
  (2S,3R)-3-hydroxybutane-1,2,3-tricarboxylate = 2-methyl-cis-aconitate + H2O [RHEA:17941]
Member: methylisocitrate lyase (EC 4.1.3.30). Genes: prpB (VISI1226_00090, E8M5W7)
  (2S,3R)-3-hydroxybutane-1,2,3-tricarboxylate = pyruvate + succinate [RHEA:16809]
